# Protein modification > glycosylation > N-linked glycosylation > oligosaccharyl transferase (OST) complex > component HAP6

Organism: Medicago truncatula
Source: MapMan bin assignment (PLAZA 5.0)

Genes assigned to this bin (1):
- Medtr1g069780

Identifier: 18.1.1.5.6
Parent bin: Protein modification > glycosylation > N-linked glycosylation > oligosaccharyl transferase (OST) complex
